Organism: Brassica napus
Source: PlantRegMap
Method: promoter motif matches that lie in conserved elements or pass the FunTFBS conservation filter

Targets with a functional binding site (FunTFBS) (168):
BnaA01g05810D, BNAA01G20620D, BnaA01g30990D, BnaA01g31160D, BnaA02g00770D, BnaA02g02390D, BnaA02g10480D, BnaA02g13160D, BnaA02g19470D, BnaA02g19480D, BnaA02g25190D, BnaA03g01060D, BnaA03g03070D, BnaA03g03080D, BnaA03g03530D, BnaA03g04650D, BnaA03g05150D, BnaA03g06310D, BnaA03g06320D, BnaA03g25020D, BnaA04g02190D, BnaA04g13330D, BnaA04g14720D, BnaA04g25770D, BnaA05g03980D,
BnaA05g08100D, BnaA05g08370D, BnaA05g11560D, BnaA05g12250D, BnaA05g22590D, BnaA05g23930D, BnaA05g31410D, BnaA05g31830D, BnaA06g00110D, BnaA06g00120D, BnaA06g01770D, BnaA06g05500D, BnaA06g09170D, BnaA06g09180D, BnaA06g23370D, BnaA06g29880D, BnaA06g30000D, BnaA06g30140D, BnaA06g36340D, BnaA06g37690D, BnaA06g37700D, BnaA06g39630D, BnaA06g40780D, BnaA07g00260D, BnaA07g05040D,
BnaA07g08680D, BnaA07g17510D, BnaA07g34100D, BnaA08g00620D, BnaA08g00860D, BnaA08g01430D, BnaA08g12350D, BnaA08g18670D, BnaA08g31410D, BnaA09g18910D, BnaA09g20570D, BnaA09g35280D, BnaA09g39340D, BnaA09g49210D, BnaA10g11100D, BnaA10g12580D, BnaA10g17080D, BnaA10g26840D, BnaA10g26850D, BnaAnng06280D, BnaAnng06290D, BNAANNG09230D, BnaAnng10190D, BnaAnng13400D, BnaAnng13410D,
BnaAnng18850D, BnaAnng23980D, BnaAnng31490D, BnaAnng36700D, BnaAnng36710D, BnaAnng37770D, BnaC01g10480D, BnaC01g13360D, BnaC01g25550D, BnaC01g35170D, BnaC01g37190D, BnaC02g00010D, BnaC02g00520D, BnaC02g11900D, BnaC02g13810D, BnaC02g24930D, BnaC02g36710D, BnaC02g37560D, BnaC02g47500D, BnaC03g04210D, BnaC03g06700D, BnaC03g09490D, BnaC03g11760D, BnaC03g23900D, BnaC03g29470D,
BnaC03g34640D, BnaC03g34650D, BnaC03g42690D, BnaC03g64100D, BnaC03g67370D, BnaC03g69380D, BnaC03g70320D, BnaC04g09130D, BnaC04g09440D, BnaC04g10960D, BnaC04g14640D, BnaC04g23980D, BnaC04g32220D, BnaC04g35420D, BnaC04g40840D, BnaC04g44320D, BnaC04g49680D, BnaC05g05540D, BnaC05g10600D, BnaC05g15930D, BnaC05g18430D, BNAC05G35880D, BnaC05g42330D, BnaC05g42340D, BnaC05g43880D,
BnaC05g46420D, BnaC06g05140D, BnaC06g05320D, BnaC06g06790D, BnaC06g15770D, BnaC06g23460D, BnaC06g23470D, BnaC06g36110D, BnaC06g38730D, BnaC06g42950D, BnaC07g09390D, BnaC07g10830D, BnaC07g26810D, BnaC07g26820D, BnaC07g26850D, BnaC07g30520D, BnaC07g36750D, BnaC07g41140D, BnaC07g48970D, BnaC08g00140D, BnaC08g01170D, BnaC08g09910D, BnaC08g26610D, BnaC08g28860D, BnaC08g28870D,
BnaC08g29300D, BnaC08g31490D, BnaC08g43510D, BnaC08g44240D, BnaC08g49630D, BnaC09g11050D, BnaC09g19160D, BnaC09g22920D, BnaC09g29690D, BnaC09g43180D, BnaC09g43720D, BNAC09G43730D, BnaC09g53440D, BnaCnng21810D, BNACNNG41430D, BnaCnng53770D, BnaCnng58270D, BnaCnng59380D

Regulon: BnaC01g38180D targets
